Glycerol degradation I

Organism: Nicotiana attenuata
Source: Plant Reactome R-NAT-1119321; GO: glycerol catabolic process (GO:0019563)

Inferred computationally, by protein orthology, from the curated rice pathway; names of forms and residue numbers follow that pathway's proteins.

Parent pathway: Carbohydrate metabolism

Steps:

Reaction 1: Glycerol kinase
Inputs: ATP + Glycerol
Outputs: ADP + G3P
Takes place in: cytosol
Catalyst: glycerol kinase, glycerol kinase activity (EC 2.7.1.30)
Where:
  G3P = sn-glycerol 3-phosphate(2-)
  glycerol kinase = any of GLPK, LOC109234601

Participating genes (2): GLPK, LOC109234601